Exopolysaccharide biosynthesis - Burkholderia stagnalis
KEGG pathway bstg00543
Organism: Burkholderia stagnalis (Prokaryotes > Bacteria > Betaproteobacteria > Burkholderia)
Projected from a reference pathway through KEGG orthologs, so not all of it need apply to this organism.
Class: Metabolism > Glycan biosynthesis and metabolism

Genes
  WT74_24930: poly-beta-1,6 N-acetyl-D-glucosamine synthase [K11936; EC 2.4.1.-]
  WT74_10890: serine acetyltransferase [K00640; EC 2.3.1.30]
  WT74_20565: serine acetyltransferase [K00640; EC 2.3.1.30]
  WT74_21805: serine acetyltransferase [K00640; EC 2.3.1.30]
  WT74_31945: acyltransferase [K16568]
  WT74_23250: glycosyl transferase [K25903]
  WT74_23255: glycosyl transferase family 28 [K25904]
